Glycogen biosynthesis in Mycolicibacterium sediminis

Class: Glycan biosynthesis. Proteins placed by automatic annotation (unreviewed entries).

Member: glucose-1-phosphate adenylyltransferase (EC 2.7.7.27). Genes: glgC (MSEDJ_53570, A0A7I7QY52)
  alpha-D-glucose 1-phosphate + ATP + H(+) = ADP-alpha-D-glucose + diphosphate [RHEA:12120]
Other members. Genes: glgB (MSEDJ_51800, A0A7I7QXK9)
